Tartrate degradation in Gluconacetobacter azotocaptans

Class: Carbohydrate acid metabolism. Proteins placed by automatic annotation (unreviewed entries).

Sub-pathway: 2-hydroxy-3-oxosuccinate from L-tartrate
Step 1 of 1: tartrate dehydrogenase (EC 1.1.1.93); tartrate decarboxylase (EC 4.1.1.73); D-malate dehydrogenase (decarboxylating) (EC 1.1.1.83). Genes: HLH34_00565 (A0A7W4PC80)
  tartrate + NAD(+) = 2-hydroxy-3-oxosuccinate + NADH + H(+) [RHEA:18853]
  (2R,3S)-tartrate + NAD(+) = 2-hydroxy-3-oxosuccinate + NADH + H(+) [RHEA:16457]
  (2R,3R)-tartrate + H(+) = (R)-glycerate + CO2 [RHEA:13317]
  (2R,3R)-tartrate + NAD(+) = 2-hydroxy-3-oxosuccinate + NADH + H(+) [RHEA:15209]
  (R)-malate + NAD(+) = pyruvate + CO2 + NADH [RHEA:18365]
